Thiamine diphosphate biosynthesis in Tateyamaria omphalii

Class: Cofactor biosynthesis. Proteins placed by automatic annotation (unreviewed entries).

Sub-pathway: 4-methyl-5-(2-phosphoethyl)-thiazole from 5-(2-hydroxyethyl)-4-methylthiazole
Step 1 of 1: hydroxyethylthiazole kinase (EC 2.7.1.50). Genes: thiM (BWR18_00180, A0A1P8N0A9)
  5-(2-hydroxyethyl)-4-methylthiazole + ATP = 4-methyl-5-(2-phosphooxyethyl)-thiazole + ADP + H(+) [RHEA:24212]

Sub-pathway: thiamine phosphate from 4-amino-2-methyl-5-diphosphomethylpyrimidine and 4-methyl-5-(2-phosphoethyl)-thiazole
Step 1 of 1: thiamine phosphate synthase (EC 2.5.1.3). Genes: thiE (BWR18_00175, A0A1P8MQI7)
  2-[(2R,5Z)-2-carboxy-4-methylthiazol-5(2H)-ylidene]ethyl phosphate + 4-amino-2-methyl-5-(diphosphooxymethyl)pyrimidine + 2 H(+) = thiamine phosphate + CO2 + diphosphate [RHEA:47844]
  2-(2-carboxy-4-methylthiazol-5-yl)ethyl phosphate + 4-amino-2-methyl-5-(diphosphooxymethyl)pyrimidine + 2 H(+) = thiamine phosphate + CO2 + diphosphate [RHEA:47848]
  4-methyl-5-(2-phosphooxyethyl)-thiazole + 4-amino-2-methyl-5-(diphosphooxymethyl)pyrimidine + H(+) = thiamine phosphate + diphosphate [RHEA:22328]

Not placed at a step:
Other members. Genes: BWR18_00170 (A0A1P8MQD9)
